D-xylose degradation in Candida albicans WO-1

Class: Carbohydrate metabolism. Proteins placed by automatic annotation (unreviewed entries).

Member: D-xylose reductase (NADH) (EC 1.1.1.430); D-xylose reductase [NAD(P)H] (EC 1.1.1.307); D-xylose reductase (NADPH) (EC 1.1.1.431). Genes: CAWG_04674 (C4YRH4)
  xylitol + NAD(+) = D-xylose + NADH + H(+) [RHEA:27441]
  xylitol + NADP(+) = D-xylose + NADPH + H(+) [RHEA:27445]
